# Porphyrin metabolism - Mycolicibacterium flavescens
KEGG pathway mflv00860
Organism: Mycolicibacterium flavescens (Prokaryotes > Bacteria > Actinomycetota > Mycolicibacterium)
Derived from the reference map by orthology, which does not show that the pathway is active here.
Class: Metabolism > Metabolism of cofactors and vitamins

Cobalamin biosynthesis, cobyrinate a,c-diamide => cobalamin (module M00122, complete in this genome)
Step 1: Cob(II)yrinate a,c diamide => Adenosyl cobyrinate a,c diamide. 2 ATP + 2 Cob(II)yrinate a,c diamide + [Reduced NADPH---hemoprotein reductase] <=> 2 Triphosphate + 2 Adenosyl cobyrinate a,c diamide + [Oxidized NADPH---hemoprotein reductase] (R12184, EC 2.5.1.17). Catalysed by cob(I)alamin adenosyltransferase: NCTC10271_01370; cob(I)alamin adenosyltransferase: cobO (NCTC10271_03218).
Step 2: Adenosyl cobyrinate a,c diamide => Adenosyl cobyrinate hexaamide. Adenosyl cobyrinate a,c diamide + 4 L-Glutamine + 4 ATP + 4 H2O <=> Adenosyl cobyrinate hexaamide + 4 L-Glutamate + 4 Orthophosphate + 4 ADP (R05225, EC 6.3.5.10). Catalysed by adenosylcobyric acid synthase: cobQ (NCTC10271_03240).
Step 3: Adenosyl cobyrinate hexaamide => Adenosyl cobinamide. ATP + Adenosyl cobyrinate hexaamide + (R)-1-Aminopropan-2-ol <=> ADP + Orthophosphate + Adenosyl cobinamide (R07302, EC 6.3.1.10). Catalysed by adenosylcobinamide-phosphate synthase: NCTC10271_01911.
Step 4: Adenosyl cobinamide => Adenosyl cobinamide phosphate. Adenosyl cobinamide + ATP <=> Adenosyl cobinamide phosphate + ADP (R05221, EC 2.7.1.156). Catalysed by adenosylcobinamide kinase / adenosylcobinamide-phosphate guanylyltransferase: cobU (NCTC10271_01984). Alternatively: Adenosyl cobinamide + GTP <=> Adenosyl cobinamide phosphate + GDP (R06558, EC 2.7.1.156). Catalysed by adenosylcobinamide kinase / adenosylcobinamide-phosphate guanylyltransferase: cobU.
- Alternative to steps 3-4: Adenosyl cobyrinate hexaamide => Adenosyl cobinamide phosphate. Adenosyl cobyrinate hexaamide + D-1-Aminopropan-2-ol O-phosphate + ATP <=> Adenosyl cobinamide phosphate + ADP + Orthophosphate (R06529, EC 6.3.1.10). Catalysed by adenosylcobinamide-phosphate synthase: NCTC10271_01911.
Step 5: Adenosyl cobinamide phosphate => Adenosine-GDP-cobinamide. Adenosyl cobinamide phosphate + GTP <=> Adenosine-GDP-cobinamide + Diphosphate (R05222, EC 2.7.7.62). Catalysed by adenosylcobinamide kinase / adenosylcobinamide-phosphate guanylyltransferase: cobU.
Step 6: New starting compound: Dimethylbenzimidazole => N1-(5-Phospho-alpha-D-ribosyl)-5,6-dimethylbenzimidazole. Nicotinate D-ribonucleotide + Dimethylbenzimidazole <=> Nicotinate + N1-(5-Phospho-alpha-D-ribosyl)-5,6-dimethylbenzimidazole + H+ (R04148, EC 2.4.2.21). Catalysed by nicotinate-nucleotide--dimethylbenzimidazole phosphoribosyltransferase: cobT (NCTC10271_01983).
Step 7: N1-(5-Phospho-alpha-D-ribosyl)-5,6-dimethylbenzimidazole => alpha-Ribazole. N1-(5-Phospho-alpha-D-ribosyl)-5,6-dimethylbenzimidazole + H2O <=> alpha-Ribazole + Orthophosphate (R04594, EC 3.1.3.73). Catalysed by ribonuclease H / adenosylcobalamin/alpha-ribazole phosphatase: NCTC10271_01918.
Step 8: Adenosine-GDP-cobinamide + alpha-Ribazole => Cobamide coenzyme. Cobamide coenzyme + GMP <=> Adenosine-GDP-cobinamide + alpha-Ribazole (R05223, EC 2.7.8.26). Catalysed by adenosylcobinamide-GDP ribazoletransferase: NCTC10271_01982.

Heme biosynthesis, bacteria, glutamyl-tRNA => coproporphyrin III => heme (module M00926, complete in this genome)
Step 1: L-Glutamyl-tRNA(Glu) => (S)-4-Amino-5-oxopentanoate. L-Glutamyl-tRNA(Glu) + NADPH + H+ <=> (S)-4-Amino-5-oxopentanoate + tRNA(Glu) + NADP+ (R04109, EC 1.2.1.70). Catalysed by glutamyl-tRNA reductase: hemA (NCTC10271_04467).
Step 2: (S)-4-Amino-5-oxopentanoate => 5-Aminolevulinate. 5-Aminolevulinate <=> (S)-4-Amino-5-oxopentanoate (R02272, EC 5.4.3.8). Catalysed by glutamate-1-semialdehyde 2,1-aminomutase: hemL2 (NCTC10271_04453).
Step 3: 5-Aminolevulinate => Porphobilinogen. 2 5-Aminolevulinate <=> Porphobilinogen + 2 H2O (R00036, EC 4.2.1.24). Catalysed by porphobilinogen synthase: hemB (NCTC10271_04464).
Step 4: Porphobilinogen => Hydroxymethylbilane. 4 Porphobilinogen + H2O <=> Hydroxymethylbilane + 4 Ammonia (R00084, EC 2.5.1.61). Catalysed by hydroxymethylbilane synthase: hemC (NCTC10271_04466).
Step 5: Hydroxymethylbilane => Uroporphyrinogen III. Hydroxymethylbilane <=> Uroporphyrinogen III + H2O (R03165, EC 4.2.1.75). Catalysed by uroporphyrinogen-III synthase: NCTC10271_04848; uroporphyrinogen III methyltransferase / synthase: cysG_2 (NCTC10271_04465).
Step 6: Uroporphyrinogen III => Coproporphyrinogen III. Uroporphyrinogen III <=> Coproporphyrinogen III + 4 CO2 (R03197, EC 4.1.1.37). Catalysed by uroporphyrinogen decarboxylase: hemE (NCTC10271_03057).
Step 7: Coproporphyrinogen III => Coproporphyrin III. Coproporphyrinogen III + 3 Oxygen <=> Coproporphyrin III + 3 Hydrogen peroxide (R04178, EC 1.3.3.15). Catalysed by protoporphyrinogen/coproporphyrinogen III oxidase: hemY (NCTC10271_03056).
Step 8: Coproporphyrin III => Fe-coproporphyrin III. Fe-coproporphyrin III + 2 H+ <=> Coproporphyrin III + Fe2+ (R11329, EC 4.99.1.9). Catalysed by protoporphyrin/coproporphyrin ferrochelatase: hemH (NCTC10271_02816).
Step 9: Fe-coproporphyrin III => Heme. Fe-coproporphyrin III + 2 Hydrogen peroxide <=> Heme + 2 CO2 + 4 H2O (R11522, EC 1.3.98.5). Catalysed by hydrogen peroxide-dependent heme synthase: NCTC10271_03055.

Siroheme biosynthesis, glutamyl-tRNA => siroheme (module M00846, complete in this genome)
Step 1: L-Glutamyl-tRNA(Glu) => (S)-4-Amino-5-oxopentanoate. Reaction R04109 (hemA), as in step 1 of module M00926.
Step 2: (S)-4-Amino-5-oxopentanoate => 5-Aminolevulinate. Reaction R02272 (hemL2), as in step 2 of module M00926.
Step 3: 5-Aminolevulinate => Porphobilinogen. Reaction R00036 (hemB), as in step 3 of module M00926.
Step 4: Porphobilinogen => Hydroxymethylbilane. Reaction R00084 (hemC), as in step 4 of module M00926.
Step 5: Hydroxymethylbilane => Uroporphyrinogen III. Reaction R03165 (NCTC10271_04848, cysG_2), as in step 5 of module M00926.
Step 6: Uroporphyrinogen III => Precorrin 2. 2 S-Adenosyl-L-methionine + Uroporphyrinogen III <=> 2 S-Adenosyl-L-homocysteine + Precorrin 2 (R03194, EC 2.1.1.107). Catalysed by uroporphyrin-III C-methyltransferase / precorrin-2 dehydrogenase / sirohydrochlorin ferrochelatase: cysG_1 (NCTC10271_03216); uroporphyrinogen III methyltransferase / synthase: cysG_2.
Step 7: Precorrin 2 => Sirohydrochlorin. Precorrin 2 + NAD+ <=> Sirohydrochlorin + NADH + H+ (R03947, EC 1.3.1.76). Catalysed by uroporphyrin-III C-methyltransferase / precorrin-2 dehydrogenase / sirohydrochlorin ferrochelatase: cysG_1.
Step 8: Sirohydrochlorin => Siroheme. Siroheme + 2 H+ <=> Fe2+ + Sirohydrochlorin (R02864, EC 4.99.1.4). Catalysed by uroporphyrin-III C-methyltransferase / precorrin-2 dehydrogenase / sirohydrochlorin ferrochelatase: cysG_1.

Cobalamin biosynthesis, aerobic, uroporphyrinogen III => precorrin 2 => cobyrinate a,c-diamide (module M00925, partly present)
Step 1: Uroporphyrinogen III => Precorrin 2. Reaction R03194 (cysG_1, cysG_2), as in step 6 of module M00846.
Step 2: Precorrin 2 => Precorrin 3A. S-Adenosyl-L-methionine + Precorrin 2 <=> S-Adenosyl-L-homocysteine + Precorrin 3A + H+ (R03948, EC 2.1.1.130). Catalysed by precorrin-2 C20-methyltransferase / precorrin-3B C17-methyltransferase: cobI (NCTC10271_02122).
Step 3: Precorrin 3A => Precorrin 3B. Precorrin 3A + Oxygen + NADH + H+ <=> Precorrin 3B + NAD+ + H2O (R05217, EC 1.14.13.83). Catalysed by precorrin-3B synthase: NCTC10271_02124.
Step 4: Precorrin 3B => Precorrin 4. S-Adenosyl-L-methionine + Precorrin 3B <=> S-Adenosyl-L-homocysteine + Precorrin 4 (R05180, EC 2.1.1.131). Catalysed by precorrin-2 C20-methyltransferase / precorrin-3B C17-methyltransferase: cobI.
Step 5: Precorrin 4 => Precorrin 5. S-Adenosyl-L-methionine + Precorrin 4 <=> S-Adenosyl-L-homocysteine + Precorrin 5 (R05181, EC 2.1.1.133). Catalysed by precorrin-4/cobalt-precorrin-4 C11-methyltransferase: cobM (NCTC10271_02114).
Step 6: Precorrin 5 => Precorrin 6X. Precorrin 6X + Acetate + S-Adenosyl-L-homocysteine <=> Precorrin 5 + S-Adenosyl-L-methionine + H2O (R05219, EC 2.1.1.152). Catalysed by precorrin-6A synthase: NCTC10271_00875.
Step 7: Precorrin 6X => Precorrin 6Y. Precorrin 6Y + NADP+ <=> Precorrin 6X + NADPH + H+ (R05150, EC 1.3.1.54). Catalysed by precorrin-6A/cobalt-precorrin-6A reductase: cobK (NCTC10271_02115).
Step 8: Precorrin 6Y => Precorrin 8X. 2 S-Adenosyl-L-methionine + Precorrin 6Y <=> 2 S-Adenosyl-L-homocysteine + Precorrin 8X + CO2 (R05149, EC 2.1.1.132). Catalysed by precorrin-6B C5,15-methyltransferase / cobalt-precorrin-6B C5,C15-methyltransferase: cobL (NCTC10271_02113).
Step 9: Precorrin 8X <=> Hydrogenobyrinate (R05177, EC 5.4.99.61). Catalysed by precorrin-8X/cobalt-precorrin-8 methylmutase: cobH (NCTC10271_02123).
Step 10: Hydrogenobyrinate => Hydrogenobyrinate a,c diamide. Hydrogenobyrinate + 2 L-Glutamine + 2 ATP + 2 H2O <=> Hydrogenobyrinate a,c diamide + 2 Orthophosphate + 2 L-Glutamate + 2 ADP (R05224, EC 6.3.5.9). Catalysed by cobyrinic acid a,c-diamide synthase: cobB_3 (NCTC10271_03217).
Step 11: Hydrogenobyrinate a,c diamide => Cob(II)yrinate a,c diamide. Hydrogenobyrinate a,c diamide + Cobalt ion + ATP + H2O <=> Cob(II)yrinate a,c diamide + Orthophosphate + ADP + H+ (R05227, EC 6.6.1.2). Catalysed by cobaltochelatase CobN: cobN (NCTC10271_02133).

Heme biosynthesis, plants and bacteria, glutamate => heme (module M00121, partly present)
Step 1: L-Glutamate => L-Glutamyl-tRNA(Glu). tRNA(Glu) + L-Glutamate + ATP <=> L-Glutamyl-tRNA(Glu) + Diphosphate + AMP (R05578, EC 6.1.1.17). Catalysed by glutamyl-tRNA synthetase: gltX_1 (NCTC10271_00278), gltX_2 (NCTC10271_03408).
Step 2: L-Glutamyl-tRNA(Glu) => (S)-4-Amino-5-oxopentanoate. Reaction R04109 (hemA), as in step 1 of module M00926.
Step 3: (S)-4-Amino-5-oxopentanoate => 5-Aminolevulinate. Reaction R02272 (hemL2), as in step 2 of module M00926.
Step 4: 5-Aminolevulinate => Porphobilinogen. Reaction R00036 (hemB), as in step 3 of module M00926.
Step 5: Porphobilinogen => Hydroxymethylbilane. Reaction R00084 (hemC), as in step 4 of module M00926.
Step 6: Hydroxymethylbilane => Uroporphyrinogen III. Reaction R03165 (NCTC10271_04848, cysG_2), as in step 5 of module M00926.
Step 7: Uroporphyrinogen III => Coproporphyrinogen III. Reaction R03197 (hemE), as in step 6 of module M00926.
Step 8: Coproporphyrinogen III => Protoporphyrinogen IX. Reaction R03220 or R06895. No gene is listed for this step.
Step 9: Protoporphyrinogen IX => Protoporphyrin. Protoporphyrinogen IX + 3 Oxygen <=> Protoporphyrin + 3 Hydrogen peroxide (R03222, EC 1.3.3.4). Catalysed by protoporphyrinogen/coproporphyrinogen III oxidase: hemY.
Step 10: Protoporphyrin => Heme. Protoporphyrin + Fe2+ <=> Heme + 2 H+ (R00310, EC 4.98.1.1). Catalysed by protoporphyrin/coproporphyrin ferrochelatase: hemH.

Further reactions
- Cobalt-sirohydrochlorin => Cobalt-factor III. Cobalt-sirohydrochlorin + S-Adenosyl-L-methionine <=> Cobalt-factor III + S-Adenosyl-L-homocysteine (R05808, EC 2.1.1.151). Catalysed by precorrin-2 C20-methyltransferase / precorrin-3B C17-methyltransferase: cobI.
- Cobalt-precorrin 4 => Cobalt-precorrin 5A. Cobalt-precorrin 4 + S-Adenosyl-L-methionine <=> Cobalt-precorrin 5A + S-Adenosyl-L-homocysteine (R05810, EC 2.1.1.271). Catalysed by precorrin-4/cobalt-precorrin-4 C11-methyltransferase: cobM.
- Cobalt-precorrin 6 => Cobalt-dihydro-precorrin 6. Cobalt-precorrin 6 + NADH + H+ <=> Cobalt-dihydro-precorrin 6 + NAD+ (R05812, EC 1.3.1.106). Catalysed by precorrin-6A/cobalt-precorrin-6A reductase: cobK.
- Cobalt-dihydro-precorrin 6 => Cobalt-precorrin 7. Cobalt-dihydro-precorrin 6 + S-Adenosyl-L-methionine <=> Cobalt-precorrin 7 + S-Adenosyl-L-homocysteine + CO2 (R07774, EC 2.1.1.196). Catalysed by precorrin-6B C5,15-methyltransferase / cobalt-precorrin-6B C5,C15-methyltransferase: cobL.
- Cobalt-precorrin 7 => Cobalt-precorrin 8. Cobalt-precorrin 7 + S-Adenosyl-L-methionine <=> Cobalt-precorrin 8 + S-Adenosyl-L-homocysteine (R07775, EC 2.1.1.289). Catalysed by precorrin-6B C5,15-methyltransferase / cobalt-precorrin-6B C5,C15-methyltransferase: cobL.
- Cobalt-precorrin 8 <=> Cobyrinate (R05814, EC 5.4.99.60). Catalysed by precorrin-8X/cobalt-precorrin-8 methylmutase: cobH.
- Cobyrinate => Cob(II)yrinate a,c diamide. Cobyrinate + 2 L-Glutamine + 2 ATP + 2 H2O <=> Cob(II)yrinate a,c diamide + 2 L-Glutamate + 2 ADP + 2 Orthophosphate (R05815, EC 6.3.5.11). Catalysed by cobyrinic acid a,c-diamide synthase: cobB_3.
- Cob(I)yrinate a,c diamide => Adenosyl cobyrinate a,c diamide. Cob(I)yrinate a,c diamide + ATP <=> Adenosyl cobyrinate a,c diamide + Triphosphate (R05220, EC 2.5.1.17). Catalysed by cob(I)alamin adenosyltransferase: NCTC10271_01370; cob(I)alamin adenosyltransferase: cobO.
- Uroporphyrinogen I => Coproporphyrinogen I. Uroporphyrinogen I <=> Coproporphyrinogen I + 4 CO2 (R04972, EC 4.1.1.37). Catalysed by uroporphyrinogen decarboxylase: hemE.
- Protoporphyrin => Magnesium protoporphyrin. ATP + Protoporphyrin + Magnesium cation + H2O <=> ADP + Orthophosphate + Magnesium protoporphyrin + 2 H+ (R03877, EC 6.6.1.1). Catalysed by magnesium chelatase subunit D: bchI_2 (NCTC10271_03219); magnesium chelatase subunit I: bchI_1 (NCTC10271_00905).
- Fe2+ => Fe3+. Oxygen + 4 Fe2+ + 4 H+ <=> 4 Fe3+ + 2 H2O (R00078, EC 1.16.3.1). Catalysed by bacterioferritin: bfr (NCTC10271_02497); bacterioferritin B: bfrB (NCTC10271_00183); multicopper oxidase: copA_3 (NCTC10271_03871).
- Biliverdin => Bilirubin. Bilirubin + Oxidised coenzyme F420-(gamma-Glu)n <=> Biliverdin + Reduced coenzyme F420-(gamma-Glu)n (R12481, EC 1.3.98.-). Catalysed by F420H(2)-dependent biliverdin reductase: NCTC10271_02111.
- Heme => Heme O. Heme + H2O + trans,trans-Farnesyl diphosphate <=> Heme O + Diphosphate (R07411, EC 2.5.1.141). Catalysed by heme o synthase: ctaB (NCTC10271_02848).
- Heme O => Heme A. Heme O + H2O + 2 Acceptor <=> Heme A + 2 Reduced acceptor (R07412, EC 1.17.99.9). Catalysed by heme a synthase: ctaA (NCTC10271_02845).
- Heme => Biliverdin-IX-delta + Fe2+. Heme + 3 Reduced acceptor + 3 Oxygen <=> Biliverdin-IX-delta + CO + Fe2+ + 3 Acceptor + 3 H2O (R11816, EC 1.14.99.58). Catalysed by heme oxygenase (biliverdin-IX-beta and delta-forming): NCTC10271_04965.
- Heme => Biliverdin-IX-beta + Fe2+. Heme + 3 Reduced acceptor + 3 Oxygen <=> Biliverdin-IX-beta + CO + Fe2+ + 3 Acceptor + 3 H2O (R11817, EC 1.14.99.58). Catalysed by heme oxygenase (biliverdin-IX-beta and delta-forming): NCTC10271_04965.
- Cob(I)alamin => Cobamide coenzyme. ATP + Cob(I)alamin <=> Triphosphate + Cobamide coenzyme (R01492, EC 2.5.1.17). Catalysed by cob(I)alamin adenosyltransferase: NCTC10271_01370; cob(I)alamin adenosyltransferase: cobO.
- Cobinamide => Adenosyl cobinamide. ATP + Cobinamide <=> Triphosphate + Adenosyl cobinamide (R07268, EC 2.5.1.17). Catalysed by cob(I)alamin adenosyltransferase: NCTC10271_01370; cob(I)alamin adenosyltransferase: cobO.

Modules complete in this genome
- Cobalamin biosynthesis, cobyrinate a,c-diamide => cobalamin (M00122)
- Siroheme biosynthesis, glutamyl-tRNA => siroheme (M00846)
- Heme biosynthesis, bacteria, glutamyl-tRNA => coproporphyrin III => heme (M00926)
